Methylglyoxal degradation in Amblyomma cajennense

Class: Secondary metabolite metabolism. Proteins placed by automatic annotation (unreviewed entries).

Other members. Genes: A0A023FHJ0, A0A023FIR8
